Organism: Lactuca sativa
Source: MapMan bin assignment (PLAZA 5.0)

Genes assigned to this bin (6):
Lsat_1_v5_gn_3_139181 Lsat_1_v5_gn_5_127880 Lsat_1_v5_gn_9_98081 Lsat_1_v5_gn_7_104161 Lsat_1_v5_gn_6_85840 Lsat_1_v5_gn_3_10081

MapMan bin: Protein homeostasis > ubiquitin-proteasome system > ubiquitin-fold protein conjugation > Cullin-based ubiquitylation complexes > CUL4-DDB1 E3 ubiquitin ligase complexes > substrate adaptor activities > COP1-SPA substrate adaptor subcomplex > regulator component SPA
Identifier: 19.2.2.8.3.4.4.2
Parent bin: Protein homeostasis > ubiquitin-proteasome system > ubiquitin-fold protein conjugation > Cullin-based ubiquitylation complexes > CUL4-DDB1 E3 ubiquitin ligase complexes > substrate adaptor activities > COP1-SPA substrate adaptor subcomplex
